Galactose metabolism in Akkermansia muciniphila YL44
Subsystem of AGORA2 Akkermansia muciniphila YL44, a genome-scale metabolic model of Akkermansia muciniphila YL44, version 2.01. It holds 4 reactions and 12 genes.

1. UTP-Glucose-1-Phosphate Uridylyltransferase, EC 2.7.7.9
   D-Glucose 1-phosphate + H+ + UTP ⇌ Diphosphate + UDPglucose  (cytosol)
   Genes: Akkermansia_muciniphila_YL44__.RAST.CDS.1020

2. UDPglucose 4-Epimerase, EC 5.1.3.2
   UDPglucose ⇌ UDP-D-galactose(2-)  (cytosol)
   Genes: Akkermansia_muciniphila_YL44__.RAST.CDS.1630 or Akkermansia_muciniphila_YL44__.RAST.CDS.275

3. b-galactosidase, EC 3.2.1.23
   H2O + Lactose → D-Galactose + D-glucose  (cytosol)
   Genes: Akkermansia_muciniphila_YL44__.RAST.CDS.881 or Akkermansia_muciniphila_YL44__.RAST.CDS.2213 or Akkermansia_muciniphila_YL44__.RAST.CDS.1937 or Akkermansia_muciniphila_YL44__.RAST.CDS.2616 or Akkermansia_muciniphila_YL44__.RAST.CDS.878 or Akkermansia_muciniphila_YL44__.RAST.CDS.902 or Akkermansia_muciniphila_YL44__.RAST.CDS.2502 or Akkermansia_muciniphila_YL44__.RAST.CDS.879

4. Galactokinase, EC 2.7.1.6
   ATP + D-Galactose → ADP + D-galactopyranose 1-phosphate + H+  (cytosol)
   Genes: Akkermansia_muciniphila_YL44__.RAST.CDS.91

Genes: Akkermansia_muciniphila_YL44__.RAST.CDS.91, Akkermansia_muciniphila_YL44__.RAST.CDS.1020, Akkermansia_muciniphila_YL44__.RAST.CDS.881, Akkermansia_muciniphila_YL44__.RAST.CDS.2213, Akkermansia_muciniphila_YL44__.RAST.CDS.1937, Akkermansia_muciniphila_YL44__.RAST.CDS.2616, Akkermansia_muciniphila_YL44__.RAST.CDS.878, Akkermansia_muciniphila_YL44__.RAST.CDS.902, Akkermansia_muciniphila_YL44__.RAST.CDS.2502, Akkermansia_muciniphila_YL44__.RAST.CDS.879, Akkermansia_muciniphila_YL44__.RAST.CDS.1630, Akkermansia_muciniphila_YL44__.RAST.CDS.275